A KEGG organism pathway
Organism: Pulveribacter suum (Prokaryotes > Bacteria > Betaproteobacteria > Pulveribacter)
Derived from the reference map by orthology, which does not show that the pathway is active here.

## Genes
- C7H73_10235: DNA polymerase III subunit epsilon [K02342; EC 2.7.7.7]
- C7H73_08480: DNA polymerase III subunit alpha [K02337; EC 2.7.7.7]
- dnaX (C7H73_07840): DNA polymerase III, subunit gamma and tau [K02343; EC 2.7.7.7]
- C7H73_08305: DNA polymerase III subunit delta' [K02341; EC 2.7.7.7]
- C7H73_03125: DNA polymerase III subunit delta [K02340; EC 2.7.7.7]
- C7H73_08665: DNA polymerase III subunit chi [K02339; EC 2.7.7.7]
- C7H73_00620: DNA polymerase III subunit beta [K02338; EC 2.7.7.7]
- C7H73_06165: replicative DNA helicase [K02314; EC 5.6.2.3]
- C7H73_11980: DNA primase [K02316; EC 2.7.7.101]
- C7H73_03000: single-stranded DNA-binding protein [K03111]
- C7H73_09790: ribonuclease HI [K03469; EC 3.1.26.4]
- C7H73_09870: ribonuclease HII [K03470; EC 3.1.26.4]
- C7H73_05680: DNA polymerase I [K02335; EC 2.7.7.7]
- ligA (C7H73_09300): DNA ligase [K01972; EC 6.5.1.2]

Name of this pathway: DNA replication - Pulveribacter suum
KEGG pathway melm03030
Class: Genetic Information Processing > Replication and repair

A complex network of interacting proteins and enzymes is required for DNA replication. Generally, DNA replication follows a multistep enzymatic pathway. At the DNA replication fork, a DNA helicase (DnaB or MCM complex) precedes the DNA synthetic machinery and unwinds the duplex parental DNA in cooperation with the SSB or RPA. On the leading strand, replication occurs continuously in a 5 to 3 direction, whereas on the lagging strand, DNA replication occurs discontinuously by synthesis and joining of short Okazaki fragments. In prokaryotes, the leading strand replication apparatus consists of a DNA polymerase (pol III core), a sliding clamp (beta), and a clamp loader (gamma delta complex). The DNA primase (DnaG) is needed to form RNA primers. Normally, during replication of the lagging-strand DNA template, an RNA primer is removed either by an RNase H or by the 5 to 3 exonuclease activity of DNA pol I, and the DNA ligase joins the Okazaki fragments. In eukaryotes, three DNA polymerases (alpha, delta, and epsilon) have been identified. DNA primase forms a permanent complex with DNA polymerase alpha. PCNA and RFC function as a clamp and a clamp loader. FEN 1 and RNase H1 remove the RNA from the Okazaki fragments and DNA ligase I joins the DNA.
